Starch and sucrose metabolism - Ictalurus punctatus (channel catfish)
KEGG pathway ipu00500
Organism: Ictalurus punctatus (channel catfish) (Eukaryotes > Animals > Fishes > Siluriformes)
Projected from a reference pathway through KEGG orthologs, so not all of it need apply to this organism.
Class: Metabolism > Carbohydrate metabolism

Glycogen biosynthesis, glucose-1P => glycogen/starch (module M00854, complete in this genome)
1) D-Glucose 1-phosphate => UDP-glucose. UTP + D-Glucose 1-phosphate <=> Diphosphate + UDP-glucose (R00289, EC 2.7.7.9). Catalysed by UTP--glucose-1-phosphate uridylyltransferase: ugp2a (108258649), ugp2b (108269784).
2) UDP-glucose => Amylose. UDP-glucose + Amylose <=> UDP + Amylose (R00292, EC 2.4.1.11). Catalysed by glycogen synthase: gys1 (108256446), gys2 (108279630); glycogenin: gyg1b (100528900), gyg2 (108258917), gyg1a (108278056).
3) From the substrate of step 1: D-Glucose 1-phosphate => ADP-glucose. Reaction R00948. No gene is listed for this step.
4) ADP-glucose => Amylose. Reaction R02421. No gene is listed for this step.
5) Amylose <=> Starch (R02110, EC 2.4.1.18). Catalysed by 1,4-alpha-glucan branching enzyme: gbe1b (108277888).

Glycogen degradation, glycogen => glucose-6P (module M00855, complete in this genome)
1) Starch => D-Glucose 1-phosphate. Starch + Orthophosphate <=> Amylose + D-Glucose 1-phosphate (R02111, EC 2.4.1.1). Catalysed by glycogen phosphorylase: pygl (108263284), pygmb (108267457), pygb (108270071), pygma (108279009); glycogen debranching enzyme: 108272764, agla (108277899).
2) D-Glucose 1-phosphate <=> D-Glucose 6-phosphate (R08639, EC 5.4.2.2). Catalysed by phosphoglucomutase: 108267486, pgm1 (108272142).

Further reactions
* D-Glucose => D-Glucose 6-phosphate. ATP + D-Glucose <=> ADP + D-Glucose 6-phosphate (R00299, EC 2.7.1.1, 2.7.1.2). Catalysed by hexokinase: hk2 (108255852), hk1 (108263365), hkdc1 (108263366); glucokinase: gck (108265751).
* D-Glucose 6-phosphate => D-Glucose. D-Glucose 6-phosphate + H2O <=> D-Glucose + Orthophosphate (R00303, EC 3.1.3.9). Catalysed by glucose-6-phosphatase: g6pc3 (100528077), g6pc1a.2 (108274326), g6pc1a.1 (108274343).
* alpha,alpha-Trehalose => D-Glucose. alpha,alpha-Trehalose + H2O <=> 2 D-Glucose (R00010, EC 3.2.1.28). Catalysed by alpha,alpha-trehalase: treh (108264008).
* D-Glucose 6-phosphate <=> D-Fructose 6-phosphate (R00771, EC 5.3.1.9). Catalysed by glucose-6-phosphate isomerase: gpib (108264322), gpia (108274969).
* D-Glucose 1-phosphate => alpha-D-Glucose 1,6-bisphosphate. 3-Phospho-D-glyceroyl phosphate + D-Glucose 1-phosphate <=> 3-Phospho-D-glycerate + alpha-D-Glucose 1,6-bisphosphate (R01660, EC 2.7.1.106). Catalysed by glucose-1,6-bisphosphate synthase: pgm2l1 (108278335).
* Cellobiose => D-Glucose. Cellobiose + H2O <=> 2 D-Glucose (R00306, EC 3.2.1.21). Catalysed by beta-glucosidase: gba3 (108267130).
* Cellodextrin => Cellobiose + D-Glucose. Cellodextrin + (n-2) H2O <=> (n-2) D-Glucose + Cellobiose (R02887, EC 3.2.1.21). Catalysed by beta-glucosidase: gba3.
* Starch => D-Glucose. Starch + H2O <=> D-Glucose + Starch (R01790, EC 3.2.1.3). Catalysed by maltase-glucoamylase: si (108264758).
* Starch <=> Dextrin + Maltose (R02112, EC 3.2.1.1). Catalysed by alpha-amylase: 108261946, amy2a (108280299).
* Maltose => D-Glucose. Maltose + H2O <=> 2 D-Glucose (R00028, EC 3.2.1.20). Catalysed by maltase-glucoamylase: si; lysosomal alpha-glucosidase: gaa2 (108258846), gaa (108260916); neutral alpha-glucosidase C: ganc (108269767).
* Dextrin => D-Glucose. Dextrin + H2O <=> D-Glucose + Dextrin (R01791, EC 3.2.1.3). Catalysed by maltase-glucoamylase: si.
* Maltodextrin => Maltose. Maltodextrin + H2O <=> Maltose (R11262, EC 3.2.1.1). Catalysed by alpha-amylase: 108261946, amy2a.
* UDP-glucose => D-Glucose 1-phosphate. UDP-glucose + H2O <=> UMP + D-Glucose 1-phosphate (R00287, EC 3.6.1.9). Catalysed by ectonucleotide pyrophosphatase/phosphodiesterase family member 1/3: enpp1 (108256475), 108274609.
* Sucrose => D-Glucose + D-Fructose. Sucrose + H2O <=> D-Fructose + D-Glucose (R00801, EC 3.2.1.20). Catalysed by maltase-glucoamylase: si; lysosomal alpha-glucosidase: gaa2, gaa; neutral alpha-glucosidase C: ganc.
* D-Fructose => D-Fructose 6-phosphate. ATP + D-Fructose <=> ADP + D-Fructose 6-phosphate (R00760, EC 2.7.1.1). Catalysed by hexokinase: hk2, hk1, hkdc1.
* beta-D-Glucoside => D-Glucose. beta-D-Glucoside + H2O <=> D-Glucose + ROH (R03527, EC 3.2.1.21). Catalysed by beta-glucosidase: gba3.

Other genes on the map
* pgm2 (108260708): phosphoglucomutase-2 [K15779; EC 5.4.2.2, 5.4.2.7]

Modules complete in this genome
* Glycogen degradation, glycogen => glucose-6P (M00855)
* Glycogen biosynthesis, glucose-1P => glycogen/starch (M00854)
